A KEGG organism pathway
Organism: Candidatus Accumulibacter cognatus (Prokaryotes > Bacteria > Betaproteobacteria > Accumulibacter)
Genes are placed on KEGG's reference pathway by orthology. The organism may not use every step.
Only part of this genome's gene assignments is listed here.

## Reactions
- Geranylgeranyl diphosphate => Prephytoene diphosphate. 2 Geranylgeranyl diphosphate <=> Diphosphate + Prephytoene diphosphate (R02065, EC 2.5.1.32). Catalysed by 15-cis-phytoene synthase: hpnD (HWD57_13605).
- Prephytoene diphosphate => 15-cis-Phytoene. Prephytoene diphosphate <=> Diphosphate + 15-cis-Phytoene (R04218, EC 2.5.1.32). Catalysed by 15-cis-phytoene synthase: hpnD.
- Prephytoene diphosphate => 15-cis-Phytoene. Prephytoene diphosphate <=> all-trans-Phytoene + Diphosphate (R07270, EC 2.5.1.32). Catalysed by 15-cis-phytoene synthase: hpnD.

Name of this pathway: Carotenoid biosynthesis - Candidatus Accumulibacter cognatus
KEGG pathway acog00906
Class: Metabolism > Metabolism of terpenoids and polyketides
